# Migut.N02712 targets

Organism: Mimulus guttatus
Source: PlantRegMap
Method: promoter motif matches that lie in conserved elements or pass the FunTFBS conservation filter

Targets with a functional binding site (FunTFBS) (60):
Migut.F01767, Migut.D00196, Migut.N01385, Migut.D00197, Migut.N02620, Migut.H00653, Migut.C00685, Migut.H02195, Migut.J00141, Migut.H00286, Migut.B01664, Migut.H00376, Migut.H01976, Migut.K01365, Migut.A01127, Migut.D01017, Migut.C00840, Migut.F01436, Migut.C00846, Migut.K01436, Migut.B01663, Migut.B00285, Migut.D00459, Migut.K01323, Migut.D00460,
Migut.B00615, Migut.I00738, Migut.D00355, Migut.G00629, Migut.H01700, Migut.I00942, Migut.H01852, Migut.M00336, Migut.H00242, Migut.I00555, Migut.O00223, Migut.J01445, Migut.N03163, Migut.M01739, Migut.C01268, Migut.K00174, Migut.B01824, Migut.K00742, Migut.J00902, Migut.F01274, Migut.N01661, Migut.M01213, Migut.F00296, Migut.C00167, Migut.M01751,
Migut.F00260, Migut.D00878, Migut.H00620, Migut.K00262, Migut.H02060, Migut.J00071, Migut.F01276, Migut.L01205, Migut.M01216, Migut.G00594

Targets with a motif in a conserved element (254):
Migut.C00778, Migut.L01545, Migut.M01329, Migut.C00622, Migut.H01574, Migut.C00631, Migut.G00420, Migut.F00823, Migut.F01016, Migut.F00699, Migut.F01085, Migut.K00374, Migut.C01386, Migut.D02545, Migut.L01044, Migut.N00648, Migut.B00730, Migut.A00550, Migut.B01905, Migut.D02194, Migut.D00641, Migut.J01114, Migut.G00192, Migut.I00910, Migut.N02199,
Migut.N02679, Migut.L01622, Migut.H00633, Migut.A00456, Migut.E00225, Migut.L00963, Migut.F00658, Migut.M01692, Migut.D00321, Migut.D02544, Migut.J01268, Migut.O00549, Migut.J00426, Migut.A00227, Migut.I00030, Migut.H00457, Migut.N00239, Migut.D00933, Migut.B00502, Migut.C01385, Migut.I00983, Migut.H01267, Migut.G00636, Migut.L01309, Migut.N03083,
Migut.H01516, Migut.D00151, Migut.D01399, Migut.E01793, Migut.A00484, Migut.C00759, Migut.E00234, Migut.A00457, Migut.I00218, Migut.K00015, Migut.N02295, Migut.K01381, Migut.C00380, Migut.B00811, Migut.L01320, Migut.K00373, Migut.N01493, Migut.A00501, Migut.O00255, Migut.J01621, Migut.I00553, Migut.N00152, Migut.K01424, Migut.I00788, Migut.H01645,
Migut.L00414, Migut.N03042, Migut.E01461, Migut.E00127, Migut.L01293, Migut.G00086, Migut.H00211, Migut.M00939, Migut.F00779, Migut.F00195, Migut.L01615, Migut.B00521, Migut.N00562, Migut.L01944, Migut.B00951, Migut.H00744, Migut.F01238, Migut.E01577, Migut.L01238, Migut.G00229, Migut.L00410, Migut.M00864, Migut.N01569, Migut.A01051, Migut.D01144,
Migut.B00755, Migut.E01330, Migut.N00517, Migut.B00175, Migut.H01103, Migut.L01616, Migut.M01224, Migut.E01381, Migut.A00731, Migut.F00334, Migut.M01553, Migut.D02040, Migut.D00420, Migut.N00175, Migut.D01154, Migut.D02489, Migut.E00255, Migut.B01591, Migut.N00683, Migut.J00948, Migut.M01181, Migut.N00318, Migut.F00407, Migut.A00686, Migut.D01764,
Migut.D00949, Migut.K01225, Migut.B00353, Migut.A00851, Migut.I00417, Migut.J00317, Migut.D02156, Migut.G00123, Migut.N01280, Migut.G00335, Migut.B01014, Migut.G00193, Migut.H00446, Migut.B01875, Migut.I00365, Migut.D00802, Migut.N01388, Migut.J00695, Migut.K00833, Migut.L00567, Migut.N00636, Migut.M01117, Migut.B00588, Migut.F02109, Migut.F00629,
Migut.I00802, Migut.F00373, Migut.G00324, Migut.B00228, Migut.E01252, Migut.L00087, Migut.C00598, Migut.B01706, Migut.C01110, Migut.N02788, Migut.L01954, Migut.L00104, Migut.C01093, Migut.N01556, Migut.B01692, Migut.F00247, Migut.E00079, Migut.E00212, Migut.H01699, Migut.J00263, Migut.M01967, Migut.H02479, Migut.N02089, Migut.G00383, Migut.L02028,
Migut.M01618, Migut.N01284, Migut.D01531, Migut.N00049, Migut.J00330, Migut.N01805, Migut.E01546, Migut.L01239, Migut.M01004, Migut.M01005, Migut.D02242, Migut.D02022, Migut.H00183, Migut.L00109, Migut.J01491, Migut.G00476, Migut.F00194, Migut.J00260, Migut.O00318, Migut.M01108, Migut.J00910, Migut.J00034, Migut.E01275, Migut.J01301, Migut.N01259,
Migut.M00656, Migut.M01343, Migut.H00112, Migut.E00361, Migut.M01116, Migut.L00772, Migut.L01380, Migut.C01258, Migut.E00745, Migut.H01083, Migut.H00931, Migut.M01454, Migut.I00682, Migut.F01056, Migut.L00405, Migut.H00506, Migut.B00079, Migut.L01185, Migut.K00031, Migut.A00485, Migut.N01256, Migut.N01642, Migut.D00308, Migut.F01573, Migut.J01472,
Migut.C00155, Migut.G00090, Migut.G00088, Migut.M00033, Migut.N00654, Migut.J00911, Migut.K00217, Migut.H01922, Migut.K01001, Migut.L01834, Migut.D01790, Migut.D00716, Migut.D02080, Migut.N00177, Migut.F00788, Migut.J00376, Migut.J01521, Migut.H00982, Migut.H02086, Migut.I00999, Migut.B00625, Migut.K00167, Migut.E01564, Migut.H00201, Migut.I00063,
Migut.B00021, Migut.K00425, Migut.C00757, Migut.F01686
